Organism: Blautia wexlerae. Proteins placed by automatic annotation (unreviewed entries).

Sub-pathway: CO(2) and NH(3) from carbamoyl phosphate
Step 1 of 1: carbamate kinase (EC 2.7.2.2). Genes: arcC1_2 (BWLFYP14_02686, A0A173X3X6), arcC1_1 (BWLFYP14_01781, A0A173YSS4)
  hydrogencarbonate + NH4(+) + ATP = carbamoyl phosphate + ADP + H2O + H(+) [RHEA:10152]

Pathway: carbamoyl phosphate degradation (metabolic intermediate metabolism) in Blautia wexlerae.
